Organism: Polaribacter gangjinensis. Proteins placed by automatic annotation (unreviewed entries).

Member: UDP-glucose--hexose-1-phosphate uridylyltransferase (EC 2.7.7.12). Genes: BTO13_11860 (A0A2S7WE30)
  alpha-D-galactose 1-phosphate + UDP-alpha-D-glucose = alpha-D-glucose 1-phosphate + UDP-alpha-D-galactose [RHEA:13989]
Member: UDP-glucose 4-epimerase (EC 5.1.3.2). Genes: BTO13_07495 (A0A2S7WCW1)
  UDP-alpha-D-glucose = UDP-alpha-D-galactose [RHEA:22168]

Pathway: galactose metabolism (carbohydrate metabolism) in Polaribacter gangjinensis.
